Base excision repair - Methanoregula boonei
KEGG pathway mbn03410
Organism: Methanoregula boonei (Prokaryotes > Archaea > Methanobacteriota > Methanoregula)
Genes are placed on KEGG's reference pathway by orthology. The organism may not use every step.
Class: Genetic Information Processing > Replication and repair

Genes
* Mboo_0662: 8-oxoguanine DNA glycosylase domain protein [K03660; EC 3.2.2.-, 4.2.99.18]
* Mboo_0761: endonuclease III [K10773; EC 3.2.2.-, 4.2.99.18]
* Mboo_1219: HhH-GPD family protein [K03575; EC 3.2.2.31]
* Mboo_1392: Proliferating cell nuclear antigen, PCNA [K04802]
* Mboo_2106: XPG I [K04799; EC 3.1.-.-]
* Mboo_2156: DNA ligase I, ATP-dependent Dnl1 [K10747; EC 6.5.1.1, 6.5.1.6, 6.5.1.7]
* Mboo_0350: exodeoxyribonuclease III Xth [K01142; EC 3.1.11.2]
* Mboo_2415: exodeoxyribonuclease III Xth [K01142; EC 3.1.11.2]
* Mboo_0654: apurinic endonuclease Apn1 [K01151; EC 3.1.21.2]
* Mboo_1828: phosphoesterase, RecJ domain protein [K07462; EC 3.1.-.-]
* Mboo_2236: phosphoesterase, RecJ domain protein [K07462; EC 3.1.-.-]
